One subsystem of EMBL GEMs Rheinheimera baltica DSM 14885, a genome-scale metabolic model of Rheinheimera baltica DSM 14885: 16 reactions and 14 genes.
The model file names no subsystems; reactions are grouped by the subsystem or pathway that their identifiers have in BiGG, VMH, KEGG or MetaCyc, so a group may be only a fragment of its pathway.

- Allantoate + H2O ⇌ (-)-Ureidoglycolate + Urea in the cytosol. Allantoate amidinohydrolase  reversible (EC 3.5.3.4), encoded by WP_027670766.1.
- ATP + Alpha-D-Ribose 5-phosphate ⇌ AMP + H+ + 5-Phospho-alpha-D-ribose 1-diphosphate in the cytosol. Phosphoribosylpyrophosphate synthetase (EC 2.7.6.1), encoded by WP_027670681.1 or WP_037055173.1.
- ATP + 5-Phospho-alpha-D-ribose 1-diphosphate → Diphosphate + 1-(5-Phosphoribosyl)-ATP in the cytosol. ATP phosphoribosyltransferase (EC 2.4.2.17), encoded by WP_027669599.1.
- H2O + 1-(5-Phosphoribosyl)-ATP → H+ + Diphosphate + 1-(5-Phosphoribosyl)-AMP in the cytosol. Phosphoribosyl-ATP pyrophosphatase (EC 3.6.1.31), encoded by WP_027669606.1.
- H2O + 1-(5-Phosphoribosyl)-AMP → 1-(5-Phosphoribosyl)-5-[(5-phosphoribosylamino)methylideneamino]imidazole-4-carboxamide in the cytosol. Phosphoribosyl-AMP cyclohydrolase (EC 3.5.4.19), encoded by WP_027669606.1.
- 1-(5-Phosphoribosyl)-5-[(5-phosphoribosylamino)methylideneamino]imidazole-4-carboxamide ⇌ 5-[(5-phospho-1-deoxyribulos-1-ylamino)methylideneamino]-1-(5-phosphoribosyl)imidazole-4-carboxamide in the cytosol. 1-(5-phosphoribosyl)-5-[(5-phosphoribosylamino)methylideneamino)imidazole-4-carboxamide isomerase (EC 5.3.1.16), encoded by WP_027669604.1.
- L-Glutamine + 5-[(5-phospho-1-deoxyribulos-1-ylamino)methylideneamino]-1-(5-phosphoribosyl)imidazole-4-carboxamide → 5-Amino-1-(5-Phospho-D-ribosyl)imidazole-4-carboxamide + D-erythro-1-(Imidazol-4-yl)glycerol 3-phosphate + L-Glutamate + H+ in the cytosol. Imidazole-glycerol-3-phosphate synthase (EC 4.1.3.-), encoded by WP_027669603.1 and WP_027669605.1.
- D-erythro-1-(Imidazol-4-yl)glycerol 3-phosphate → H2O + 3-(Imidazol-4-yl)-2-oxopropyl phosphate in the cytosol. Imidazoleglycerol-phosphate dehydratase (EC 4.2.1.19), encoded by WP_027669602.1.
- L-Glutamate + 3-(Imidazol-4-yl)-2-oxopropyl phosphate → 2-Oxoglutarate + L-Histidinol phosphate in the cytosol. Histidinol-phosphate transaminase (EC 2.6.1.9), encoded by WP_027669601.1.
- H2O + L-Histidinol phosphate → L-Histidinol + Phosphate in the cytosol. Histidinol-phosphatase (EC 3.1.3.15), encoded by WP_027669602.1.
- H2O + L-Histidinol + 2 NAD+ → 3 H+ + L-Histidine + 2 NADH in the cytosol. Histidinol dehydrogenase (EC 1.1.1.23), encoded by WP_037053428.1.
- L-Histidine → Ammonium + Urocanate in the cytosol. Histidase r (EC 4.3.1.3), encoded by WP_027671783.1.
- H2O + Urocanate → 4-Imidazolone-5-propanoate in the cytosol. Urocanase (EC 4.2.1.49), encoded by WP_027671784.1.
- H2O + 4-Imidazolone-5-propanoate → H+ + N-Formimidoyl-L-glutamate in the cytosol. Imidazolonepropionase (EC 3.5.2.7), encoded by WP_027670287.1.
- 2 H+ + H2O + N-Formimidoyl-L-glutamate → Ammonia + N-Formyl-L-glutamate in the cytosol. FORGLUIH (EC 3.5.3.13), no gene assigned.
- H2O + N-Formyl-L-glutamate → Formate + L-Glutamate + 2 H+ in the cytosol. N-Formyl-L-glutamate amidohydrolase (EC 3.5.1.68), no gene assigned.

Genes: WP_027670766.1, WP_027669599.1, WP_027671783.1, WP_037053428.1, WP_027669602.1, WP_027669601.1, WP_027669603.1, WP_027669605.1, WP_027670287.1, WP_027669606.1, WP_027669604.1, WP_027670681.1, WP_037055173.1, WP_027671784.1

Subsystem: Histidine metabolism